Glycolysis / Gluconeogenesis - Chryseobacterium capnotolerans
KEGG pathway ccao00010
Organism: Chryseobacterium capnotolerans (Prokaryotes > Bacteria > Bacteroidota > Chryseobacterium)
Projected from a reference pathway through KEGG orthologs, so not all of it need apply to this organism.
Class: Metabolism > Carbohydrate metabolism

Glycolysis is the process of converting glucose into pyruvate and generating small amounts of ATP (energy) and NADH (reducing power). It is a central pathway that produces important precursor metabolites: six-carbon compounds of glucose-6P and fructose-6P and three-carbon compounds of glycerone-P, glyceraldehyde-3P, glycerate-3P, phosphoenolpyruvate, and pyruvate. Acetyl-CoA, another important precursor metabolite, is produced by oxidative decarboxylation of pyruvate. When the enzyme genes of this pathway are examined in completely sequenced genomes, the reaction steps of three-carbon compounds from glycerone-P to pyruvate form a conserved core module, which is found in almost all organisms and which sometimes contains operon structures in bacterial genomes. Gluconeogenesis is a synthesis pathway of glucose from noncarbohydrate precursors. It is essentially a reversal of glycolysis with minor variations of alternative paths.

## Glycolysis (Embden-Meyerhof pathway), glucose => pyruvate (module M00001, complete in this genome)
1) alpha-D-Glucose => alpha-D-Glucose 6-phosphate. ATP + alpha-D-Glucose <=> ADP + alpha-D-Glucose 6-phosphate (R01786, EC 2.7.1.2). Catalysed by glucokinase: H5J24_14925; glucokinase: H5J24_23385.
2) alpha-D-Glucose 6-phosphate <=> D-Fructose 6-phosphate (R13199, EC 5.3.1.9). Catalysed by glucose-6-phosphate isomerase: pgi (H5J24_23980).
3) D-Fructose 6-phosphate => D-Fructose 1,6-bisphosphate. ATP + D-Fructose 6-phosphate <=> ADP + D-Fructose 1,6-bisphosphate (R00756, EC 2.7.1.11). Catalysed by 6-phosphofructokinase 1: pfkA (H5J24_01885).
4) D-Fructose 1,6-bisphosphate <=> Glycerone phosphate + D-Glyceraldehyde 3-phosphate (R01068, EC 4.1.2.13). Catalysed by fructose-bisphosphate aldolase, class II: fbaA (H5J24_22405).
5) Glycerone phosphate <=> D-Glyceraldehyde 3-phosphate. D-Glyceraldehyde 3-phosphate <=> Glycerone phosphate (R01015, EC 5.3.1.1). Catalysed by triosephosphate isomerase (TIM): H5J24_14745.
6) D-Glyceraldehyde 3-phosphate <=> 3-Phospho-D-glyceroyl phosphate. D-Glyceraldehyde 3-phosphate + Orthophosphate + NAD+ <=> 3-Phospho-D-glyceroyl phosphate + NADH + H+ (R01061, EC 1.2.1.12). Catalysed by glyceraldehyde 3-phosphate dehydrogenase (phosphorylating): gap (H5J24_01880).
7) 3-Phospho-D-glyceroyl phosphate <=> 3-Phospho-D-glycerate. ATP + 3-Phospho-D-glycerate <=> ADP + 3-Phospho-D-glyceroyl phosphate (R01512, EC 2.7.2.3). Catalysed by phosphoglycerate kinase: H5J24_22775.
8) 3-Phospho-D-glycerate <=> 2-Phospho-D-glycerate. 2-Phospho-D-glycerate <=> 3-Phospho-D-glycerate (R01518, EC 5.4.2.11, 5.4.2.12). Catalysed by 2,3-bisphosphoglycerate-dependent phosphoglycerate mutase: H5J24_09860; 2,3-bisphosphoglycerate-independent phosphoglycerate mutase: H5J24_11215.
9) 2-Phospho-D-glycerate <=> Phosphoenolpyruvate. 2-Phospho-D-glycerate <=> Phosphoenolpyruvate + H2O (R00658, EC 4.2.1.11). Catalysed by enolase 1/2/3: eno (H5J24_20025).
10) Phosphoenolpyruvate => Pyruvate. ATP + Pyruvate <=> ADP + Phosphoenolpyruvate (R00200, EC 2.7.1.40). Catalysed by pyruvate kinase: pyk (H5J24_00865).

## Gluconeogenesis, oxaloacetate => fructose-6P (module M00003, complete in this genome)
1) Oxaloacetate => Phosphoenolpyruvate. ATP + Oxaloacetate <=> ADP + Phosphoenolpyruvate + CO2 (R00341, EC 4.1.1.49). Catalysed by phosphoenolpyruvate carboxykinase (ATP): pckA (H5J24_20710).
2) Phosphoenolpyruvate <=> 2-Phospho-D-glycerate. Reaction R00658 (eno), as in step 9 of module M00001.
3) 2-Phospho-D-glycerate <=> 3-Phospho-D-glycerate. Reaction R01518 (H5J24_09860, H5J24_11215), as in step 8 of module M00001.
4) 3-Phospho-D-glycerate <=> 3-Phospho-D-glyceroyl phosphate. Reaction R01512 (H5J24_22775), as in step 7 of module M00001.
5) 3-Phospho-D-glyceroyl phosphate <=> D-Glyceraldehyde 3-phosphate. Reaction R01061 (gap), as in step 6 of module M00001.
6) D-Glyceraldehyde 3-phosphate <=> Glycerone phosphate. Reaction R01015 (H5J24_14745), as in step 5 of module M00001.
7) Glycerone phosphate + D-Glyceraldehyde 3-phosphate <=> D-Fructose 1,6-bisphosphate. Reaction R01068 (fbaA), as in step 4 of module M00001.
8) D-Fructose 1,6-bisphosphate => D-Fructose 6-phosphate. D-Fructose 1,6-bisphosphate + H2O <=> D-Fructose 6-phosphate + Orthophosphate (R00762, EC 3.1.3.11). Catalysed by fructose-1,6-bisphosphatase I: fbp (H5J24_04435).

## Pyruvate oxidation, pyruvate => acetyl-CoA (module M00307, complete in this genome)
1) Pyruvate + Thiamin diphosphate => 2-(alpha-Hydroxyethyl)thiamine diphosphate. Pyruvate + Thiamin diphosphate <=> 2-(alpha-Hydroxyethyl)thiamine diphosphate + CO2 (R00014, EC 1.2.4.1). Catalysed by pyruvate dehydrogenase E1 component subunit alpha: pdhA (H5J24_11085); pyruvate dehydrogenase E1 component subunit beta: H5J24_02785.
2) 2-(alpha-Hydroxyethyl)thiamine diphosphate + Enzyme N6-(lipoyl)lysine <=> [Dihydrolipoyllysine-residue acetyltransferase] S-acetyldihydrolipoyllysine + Thiamin diphosphate (R03270, EC 1.2.4.1). Catalysed by pyruvate dehydrogenase E1 component subunit alpha: pdhA; pyruvate dehydrogenase E1 component subunit beta: H5J24_02785.
3) [Dihydrolipoyllysine-residue acetyltransferase] S-acetyldihydrolipoyllysine <=> Acetyl-CoA + Enzyme N6-(dihydrolipoyl)lysine. Acetyl-CoA + Enzyme N6-(dihydrolipoyl)lysine <=> CoA + [Dihydrolipoyllysine-residue acetyltransferase] S-acetyldihydrolipoyllysine (R02569, EC 2.3.1.12). Catalysed by pyruvate dehydrogenase E2 component (dihydrolipoyllysine-residue acetyltransferase): H5J24_11080.
* Alternative to steps 1-3: Pyruvate => Acetyl-CoA. Pyruvate + CoA + NAD+ <=> Acetyl-CoA + CO2 + NADH + H+ (R00209, EC 1.2.1.104). Catalysed by pyruvate dehydrogenase E1 component subunit alpha: pdhA; pyruvate dehydrogenase E1 component subunit beta: H5J24_02785; dihydrolipoyl dehydrogenase: lpdA (H5J24_05810), lpdA (H5J24_08000), lpdA (H5J24_13330); pyruvate dehydrogenase E2 component (dihydrolipoyllysine-residue acetyltransferase): H5J24_11080.
4) Enzyme N6-(dihydrolipoyl)lysine <=> Enzyme N6-(lipoyl)lysine. Enzyme N6-(dihydrolipoyl)lysine + NAD+ <=> Enzyme N6-(lipoyl)lysine + NADH + H+ (R07618, EC 1.8.1.4). Catalysed by dihydrolipoyl dehydrogenase: lpdA.

## Further reactions
* beta-D-Glucose => beta-D-Glucose 6-phosphate. ATP + beta-D-Glucose <=> ADP + beta-D-Glucose 6-phosphate (R01600, EC 2.7.1.2). Catalysed by glucokinase: H5J24_14925; glucokinase: H5J24_23385.
* alpha-D-Glucose 6-phosphate <=> beta-D-Glucose 6-phosphate (R02739, EC 5.3.1.9). Catalysed by glucose-6-phosphate isomerase: pgi.
* alpha-D-Glucose 6-phosphate <=> beta-D-Fructose 6-phosphate (R02740, EC 5.3.1.9). Catalysed by glucose-6-phosphate isomerase: pgi.
* D-Glyceraldehyde 3-phosphate => 3-Phospho-D-glycerate. D-Glyceraldehyde 3-phosphate + NADP+ + H2O <=> 3-Phospho-D-glycerate + NADPH + H+ (R01058, EC 1.2.1.9). Catalysed by glyceraldehyde-3-phosphate dehydrogenase (NADP+): H5J24_07020.
* Acetate => Acetyl-CoA. ATP + Acetate + CoA <=> AMP + Diphosphate + Acetyl-CoA (R00235, EC 6.2.1.1). Catalysed by acetyl-CoA synthetase: acs (H5J24_13125).
* Acetaldehyde <=> Acetate. Acetaldehyde + NAD+ + H2O <=> Acetate + NADH + H+ (R00710, EC 1.2.1.3). Catalysed by aldehyde dehydrogenase (NAD+): H5J24_06370, H5J24_08330, H5J24_09805.
* Ethanol <=> Acetaldehyde. Ethanol + NADP+ <=> Acetaldehyde + NADPH + H+ (R00746, EC 1.1.1.2). Catalysed by alcohol dehydrogenase (NADP+): H5J24_01180.
* Ethanol <=> Acetaldehyde. Ethanol + NAD+ <=> Acetaldehyde + NADH + H+ (R00754, EC 1.1.1.1). Catalysed by alcohol dehydrogenase, propanol-preferring: adhP (H5J24_04240).
* D-Glucose 1-phosphate <=> alpha-D-Glucose 6-phosphate (R00959, EC 5.4.2.2). Catalysed by phosphoglucomutase: H5J24_08795.

## Modules complete in this genome
* Glycolysis, core module involving three-carbon compounds (M00002)
* Gluconeogenesis, oxaloacetate => fructose-6P (M00003)
* Glycolysis (Embden-Meyerhof pathway), glucose => pyruvate (M00001)
* Pyruvate oxidation, pyruvate => acetyl-CoA (M00307)
